Protein lipoylation via endogenous pathway in Trichoderma virens Gv29-8

Class: Protein modification. Proteins placed by automatic annotation (unreviewed entries).

Sub-pathway: protein N(6)-(lipoyl)lysine from octanoyl-[acyl-carrier-protein]
Step 2 of 2: lipoyl synthase (EC 2.8.1.8). Genes: TRIVIDRAFT_43662 (G9N3L7)
  [[Fe-S] cluster scaffold protein carrying a second [4Fe-4S](2+) cluster] + N(6)-octanoyl-L-lysyl-[protein] + 2 oxidized [2Fe-2S]-[ferredoxin] + 2 S-adenosyl-L-methionine + 4 H(+) = [[Fe-S] cluster scaffold protein] + N(6)-[(R)-dihydrolipoyl]-L-lysyl-[protein] + 4 Fe(3+) + 2 hydrogen sulfide + 2 5'-deoxyadenosine + 2 L-methionine + 2 reduced [2Fe-2S]-[ferredoxin] [RHEA:16585]
